RBM5: predicted functional interactions
Reactome functional interaction network. Organism: Homo sapiens.

RBM5 has a predicted functional interaction (classifier score) with ARGLU1 (0.93), CSNK2A2 (0.88), DDX17 (0.93), RBM6 (0.93).